D-alanine biosynthesis in Melghiribacillus thermohalophilus

Class: Amino-acid biosynthesis. Proteins placed by automatic annotation (unreviewed entries).

Sub-pathway: D-alanine from L-alanine
Step 1 of 1: alanine racemase (EC 5.1.1.1). Genes: EDD68_11468 (A0A4R3MVM1)
  L-alanine = D-alanine [RHEA:20249]
